MapMan bin: RNA processing > RNA surveillance > mRNA deadenylation-dependent decay > mRNA decapping complex > hydrolase component DCP2
Species: Arabidopsis thaliana
Database: MapMan bin assignment (PLAZA 5.0)
Identifier: 16.4.2.2.2
Parent bin: RNA processing > RNA surveillance > mRNA deadenylation-dependent decay > mRNA decapping complex

Genes assigned to this bin (1):
- DCP2 (decapping 2)
